L-tryptophan degradation via kynurenine pathway in Microbulbifer donghaiensis

Class: Amino-acid degradation. Proteins placed by automatic annotation (unreviewed entries).

Sub-pathway: L-kynurenine from L-tryptophan
Step 1 of 2: tryptophan 2,3-dioxygenase (EC 1.13.11.11). Genes: kynA (SAMN04487965_2404, A0A1M5D4N8)
  L-tryptophan + O2 = N-formyl-L-kynurenine [RHEA:24536]
